# Cellular respiration > oxidative phosphorylation > NADH dehydrogenase complex > non-core modules > beta subcomplex > component NDUFB5/SGDH

Organism: Solanum lycopersicum
Source: MapMan bin assignment (MapMan store resource 539)

Genes assigned to this bin (1):
- Solyc05g013905

Identifier: 2.4.1.4.2.5
Parent bin: Cellular respiration > oxidative phosphorylation > NADH dehydrogenase complex > non-core modules > beta subcomplex
